Pathway: Long-term depression - Rhinolophus hipposideros (lesser horseshoe bat)
KEGG pathway rhii04730
Organism: Rhinolophus hipposideros (lesser horseshoe bat) (Eukaryotes > Animals > Mammals > Chiroptera)
Derived from the reference map by orthology, which does not show that the pathway is active here.
Only part of this genome's gene assignments is listed here.
Class: Organismal Systems > Nervous system

## Interactions and regulation (reference wiring, genes placed by orthology)
  PPP2R1A group (PPP2R1A, PPP2R1B, PPP2CA, PPP2CB) inhibits MAP2K2, MAPK1/MAPK3 and PRKCA/PRKCB/PRKCG.
  MAP2K2 activates MAPK1/MAPK3.
  MAPK1/MAPK3 activates PLA2G4A group (PLA2G4A, PLA2G4F, PLA2G4E, PLA2G4D).
  PLA2G4A group is linked to PRKCA/PRKCB/PRKCG via Arachidonate.
  NOS1 is linked to GUCY1A2/GUCY1A1 and NRAS via Nitric oxide.
  NRAS activates RAF1/ARAF.
  RAF1/ARAF activates MAP2K2.
  GUCY1A2/GUCY1A1 is linked to PRKG2 via 3',5'-Cyclic GMP.
  GRID2 is linked to L-Glutamate (relation type not given).
  GNA13/LOC308490892/LOC308490893 activates PLA2G4A group.
  GNA11/LOC308504853 activates PLCB4 group (PLCB4, PLCB1, PLCB2, PLCB3).
  PLCB4 group is linked to PRKCA/PRKCB/PRKCG via Diacylglycerol.
  PLCB4 group is linked to ITPR1/ITPR2 via D-myo-Inositol 1,4,5-trisphosphate.
  GRIA2/GRIA3 is linked to L-Glutamate (relation type not given).
  GRIA2/GRIA3 activates LYN.
  LYN activates PRKCA/PRKCB/PRKCG.
  RYR1 is linked to Calcium cation via PRKCA/PRKCB/PRKCG.
  IGF1 activates IGF1R.
  IGF1R activates GNA13/LOC308490892/LOC308490893.

## Genes
  PRKCA (308488212): classical protein kinase C alpha type [K02677; EC 2.7.11.13]
  PPP2R1A (308490567): serine/threonine-protein phosphatase 2A regulatory subunit A [K03456]
  PPP2R1B (308503275): serine/threonine-protein phosphatase 2A regulatory subunit A [K03456]
  RAF1 (308507257): RAF proto-oncogene serine/threonine-protein kinase [K04366; EC 2.7.11.1]
  MAP2K2 (308508648): mitogen-activated protein kinase kinase 2 [K04369; EC 2.7.12.2]
  MAPK1 (308492400): mitogen-activated protein kinase 1/3 [K04371; EC 2.7.11.24]
  MAPK3 (308493891): mitogen-activated protein kinase 1/3 [K04371; EC 2.7.11.24]
  PPP2CA (308491468): serine/threonine-protein phosphatase 2A catalytic subunit [K04382; EC 3.1.3.16]
  PPP2CB (308497050): serine/threonine-protein phosphatase 2A catalytic subunit [K04382; EC 3.1.3.16]
  LOC308490892 (308490892): guanine nucleotide-binding protein G(s) subunit alpha [K04632]
  LOC308490893 (308490893): guanine nucleotide-binding protein G(s) subunit alpha [K04632]
  LOC308504853 (308504853): guanine nucleotide-binding protein G(q) subunit alpha [K04634]
  GNA11 (308508619): guanine nucleotide-binding protein subunit alpha-11 [K04635]
  GNA13 (308488147): guanine nucleotide-binding protein subunit alpha-13 [K04639]
  ITPR1 (308507051): inositol 1,4,5-triphosphate receptor type 1 [K04958]
  ITPR2 (308502751): inositol 1,4,5-triphosphate receptor type 2 [K04959]
  RYR1 (308489546): ryanodine receptor 1 [K04961]
  IGF1R (308493949): insulin-like growth factor 1 receptor [K05087; EC 2.7.10.1]
  GRIA2 (308509596): glutamate receptor 2 [K05198]
  GRIA3 (308494363): glutamate receptor 3 [K05199]
  GRID2 (308492469): glutamate receptor delta-2 subunit [K05207]
  CRH (308506987): corticotropin-releasing hormone [K05256]
  IGF1 (308502349): insulin-like growth factor 1 [K05459]
  LYN (308506919): tyrosine-protein kinase Lyn [K05854; EC 2.7.10.2]
  PLCB4 (308490811): phosphatidylinositol phospholipase C, beta [K05858; EC 3.1.4.11]
  PLCB1 (308491341): phosphatidylinositol phospholipase C, beta [K05858; EC 3.1.4.11]
  PLCB2 (308497538): phosphatidylinositol phospholipase C, beta [K05858; EC 3.1.4.11]
  PLCB3 (308504243): phosphatidylinositol phospholipase C, beta [K05858; EC 3.1.4.11]
  NRAS (308487838): GTPase NRas [K07828]
  ARAF (308494660): A-Raf proto-oncogene serine/threonine-protein kinase [K08845; EC 2.7.11.1]
  GUCY1A2 (308504440): guanylate cyclase soluble subunit alpha [K12318; EC 4.6.1.2]
  GUCY1A1 (308509329): guanylate cyclase soluble subunit alpha [K12318; EC 4.6.1.2]
  NOS1 (308492266): nitric-oxide synthase, brain [K13240; EC 1.14.13.39]
  PLA2G4A (308487767): cytosolic phospholipase A2 [K16342; EC 3.1.1.4]
  PLA2G4F (308497563): cytosolic phospholipase A2 [K16342; EC 3.1.1.4]
  PLA2G4E (308497718): cytosolic phospholipase A2 [K16342; EC 3.1.1.4]
  PLA2G4D (308498174): cytosolic phospholipase A2 [K16342; EC 3.1.1.4]
  PRKG2 (308497308): cGMP-dependent protein kinase 2 [K19477; EC 2.7.11.12]
  PRKCB (308493456): classical protein kinase C beta type [K19662; EC 2.7.11.13]
  PRKCG (308490169): classical protein kinase C gamma type [K19663; EC 2.7.11.13]
